Cobalamine/B12 biosynthesis in Dietzia timorensis ID05-A0528

Genome GCF_001659785.1 (Actinomycetota); 17 of 24 orthologous groups present.

- CysG, Uroporphyrinogen-III C-methyltransferase (COG0007; EC 2.1.1.107): BJL86_RS09110 (WP_156515197.1, 367 aa), BJL86_RS13280 (WP_067477858.1, 548 aa)
  uroporphyrinogen III + 2 S-adenosyl-L-methionine = precorrin-2 + 2 S-adenosyl-L-homocysteine + H(+)
- CobF, Precorrin-2 methylase (COG2243; EC 2.1.1.130): BJL86_RS08015 (WP_067471223.1, 516 aa), BJL86_RS11735 (WP_067475966.1, 252 aa)
  precorrin-2 + S-adenosyl-L-methionine = precorrin-3A + S-adenosyl-L-homocysteine + H(+)
- CobJ, Precorrin-3B methylase (COG1010; EC 2.1.1.131): BJL86_RS08015 (WP_067471223.1, 516 aa)
  precorrin-3B + S-adenosyl-L-methionine = precorrin-4 + S-adenosyl-L-homocysteine + 3 H(+)
- CobK, Precorrin-6x reductase (COG2099; EC 1.3.1.54): BJL86_RS16750 (WP_231887094.1, 344 aa)
  precorrin-6B + NADP(+) = precorrin-6A + NADPH + 2 H(+)
- CobL, Precorrin-6B methylase 1 (COG2241; EC 2.1.1.132): BJL86_RS08030 (WP_197487506.1, 450 aa)
  precorrin-6B + 2 S-adenosyl-L-methionine = precorrin-8X + 2 S-adenosyl-L-homocysteine + CO2 + 3 H(+)
- CobL, Precorrin-6B methylase 2 (COG2242; EC 2.1.1.132): BJL86_RS08030 (WP_197487506.1, 450 aa)
  precorrin-6B + 2 S-adenosyl-L-methionine = precorrin-8X + 2 S-adenosyl-L-homocysteine + CO2 + 3 H(+)
- CobH, Precorrin-8X methylmutase CbiC/CobH (COG2082; EC 5.4.99.61): BJL86_RS08010 (WP_067471225.1, 222 aa)
  precorrin-8X + 3 H(+) = hydrogenobyrinate
- CobB, Cobyrinic acid a,c-diamide synthase (COG1797; EC 6.3.5.9;EC6.3.5.11): BJL86_RS09115 (WP_067471744.1, 478 aa)
  hydrogenobyrinate + 2 L-glutamine + 2 ATP + 2 H2O = hydrogenobyrinate a,c-diamide + 2 L-glutamate + 2 ADP + 2 phosphate + 2 H(+); cob(II)yrinate + 2 L-glutamine + 2 ATP + 2 H2O = cob(II)yrinate a,c diamide + 2 L-glutamate + 2 ADP + 2 phosphate + 2 H(+)
- CobN, Cobalamin biosynthesis protein CobN, Mg-chelatase (COG1429; EC 6.6.1.2): BJL86_RS08000 (WP_067471229.1, 1213 aa)
  hydrogenobyrinate a,c-diamide + Co(2+) + ATP + H2O = cob(II)yrinate a,c diamide + ADP + phosphate + 5 H(+)
- BtuR, ATP:corrinoid adenosyltransferase (COG2109; EC 2.5.1.17): BJL86_RS09120 (WP_067471747.1, 206 aa)
  (1) 2 cob(II)alamin + reduced [electron-transfer flavoprotein] + 2 ATP = 2 adenosylcob(III)alamin + 2 triphosphate + oxidized [electron-transfer flavoprotein] + 3 H(+). (2) 2 cob(II)yrinate a,c diamide + reduced [electron-transfer flavoprotein] + 2 ATP = 2 adenosylcob(III)yrinate a,c-diamide + 2 triphosphate + oxidized [electron-transfer flavoprotein] + 3 H(+)
- PduO, Cob(II)alamin adenosyltransferase (COG2096; EC 2.5.1.17): BJL86_RS04020 (WP_067476543.1, 193 aa)
  (1) 2 cob(II)alamin + reduced [electron-transfer flavoprotein] + 2 ATP = 2 adenosylcob(III)alamin + 2 triphosphate + oxidized [electron-transfer flavoprotein] + 3 H(+). (2) 2 cob(II)yrinate a,c diamide + reduced [electron-transfer flavoprotein] + 2 ATP = 2 adenosylcob(III)yrinate a,c-diamide + 2 triphosphate + oxidized [electron-transfer flavoprotein] + 3 H(+)
- CobQ, Cobyric acid synthase (COG1492; EC 6.3.5.10): BJL86_RS09145 (WP_075844931.1, 515 aa)
  adenosylcob(III)yrinate a,c-diamide + 4 L-glutamine + 4 ATP + 4 H2O = adenosylcob(III)yrate + 4 L-glutamate + 4 ADP + 4 phosphate + 4 H(+)
- CbiB, Cobalamin biosynthesis protein CobD/CbiB (COG1270; EC 6.3.1.10): BJL86_RS06410 (WP_067477110.1, 336 aa)
  (1) (R)-1-aminopropan-2-yl phosphate + adenosylcob(III)yrate + ATP = adenosylcob(III)inamide phosphate + ADP + phosphate + H(+). (2) (R)-1-aminopropan-2-ol + adenosylcob(III)yrate + ATP = adenosylcob(III)inamide + ADP + phosphate + H(+)
- CobU, Adenosyl cobinamide kinase/adenosyl cobinamide phosphate guanylyltransferase (COG2087; EC 2.7.7.62;EC 2.7.1.156): BJL86_RS06650 (WP_067473248.1, 625 aa)
  adenosylcob(III)inamide phosphate + GTP + H(+) = adenosylcob(III)inamide-GDP + diphosphate; (1) adenosylcob(III)inamide + GTP = adenosylcob(III)inamide phosphate + GDP + H(+). (2) adenosylcob(III)inamide + ATP = adenosylcob(III)inamide phosphate + ADP + H(+)
- CobS, Cobalamin synthase CobS (adenosylcobinamide-GDP ribazoletransferase) (COG0368; EC 2.7.8.26): BJL86_RS06645 (WP_082908421.1, 273 aa)
  (1) alpha-ribazole + adenosylcob(III)inamide-GDP = adenosylcob(III)alamin + GMP + H(+). (2) alpha-ribazole 5'-phosphate + adenosylcob(III)inamide-GDP = adenosylcob(III)alamin 5'-phosphate + GMP + H(+)
- SirB, Sirohydrochlorin ferrochelatase (COG2138; EC 4.99.1.3): BJL86_RS00680 (WP_075844748.1, 248 aa)
  (1) Co-sirohydrochlorin + 2 H(+) = sirohydrochlorin + Co(2+). (2) Co-precorrin-2 + 3 H(+) = precorrin-2 + Co(2+)
- CobT, NaMN:DMB phosphoribosyltransferase (COG2038; EC 2.4.2.21): BJL86_RS06650 (WP_067473248.1, 625 aa)
  5,6-dimethylbenzimidazole + nicotinate beta-D-ribonucleotide = alpha-ribazole 5'-phosphate + nicotinate + H(+)
Not found in this genome: CobM (COG2875), CobT2 (COG4547), CobY (COG2266), CbiK (COG4822), CbiG (COG2073), CbiD (COG1903), CbiZ (COG1865)
